Galactose metabolism - Terrilactibacillus sp. S3-3
KEGG pathway tei00052
Organism: Terrilactibacillus sp. S3-3 (Prokaryotes > Bacteria > Bacilli > Terrilactibacillus)
Genes are placed on KEGG's reference pathway by orthology. The organism may not use every step.
Only part of this genome's gene assignments is listed here.
Class: Metabolism > Carbohydrate metabolism

Reactions:
D-Tagatose 1,6-bisphosphate <=> Glycerone phosphate + D-Glyceraldehyde 3-phosphate (R01069, EC 4.1.2.40). Catalysed by tagatose 1,6-diphosphate aldolase: lacD (QS257_17040).
D-Glucose 1-phosphate <=> UDP-glucose. UTP + D-Glucose 1-phosphate <=> Diphosphate + UDP-glucose (R00289, EC 2.7.7.9). Catalysed by UTP--glucose-1-phosphate uridylyltransferase: galU (QS257_18750).
